Ptgdr
Organism: Rattus norvegicus (translated from human by orthology)
Evidence: text mining, prediction, high-throughput screens or automatic expansion of pathway diagrams; not curated as such by hand
Identifier: F1LLW6

Text-mined or predicted regulation:
1. Peg3 induces transcription of Ptgdr [ExTRI; PMID 10751419, 1961711]
2. Tp53 (Cellular tumor antigen p53) induces transcription of Ptgdr [ExTRI; PMID 18769160, 9556576]
3. A6JSG0 induces transcription of Ptgdr [ExTRI; PMID 16897482]
4. Atf7 induces transcription of Ptgdr [ExTRI; PMID 9556576]
5. Hr induces transcription of Ptgdr [ExTRI; PMID 14653814]
6. Transcription factors without a cited paper, each regulates transcription of Ptgdr: A0A8I5ZMQ8, Egr1, Ets1, Foxa1, Gata2, Gata3, Spi1, Tal1 [PAZAR, DoRothEA confidence D]